Dimethylallyl diphosphate biosynthesis in Aspergillus alliaceus

Class: Isoprenoid biosynthesis. Proteins placed by automatic annotation (unreviewed entries).

Sub-pathway: dimethylallyl diphosphate from isopentenyl diphosphate
Step 1 of 1: isopentenyl-diphosphate Delta-isomerase (EC 5.3.3.2). Genes: IDI1 (ETB97_006685, A0A5N6FU31)
  isopentenyl diphosphate = dimethylallyl diphosphate [RHEA:23284]
